Ether lipid biosynthesis in Drosophila kikkawai

Class: Glycerolipid metabolism. Proteins placed by automatic annotation (unreviewed entries).

Member: alkylglycerone-phosphate synthase (EC 2.5.1.26). Genes: Agps (A0A6P4I8B8)
  a long chain fatty alcohol + a 1-acylglycerone 3-phosphate = a 1-O-alkylglycerone 3-phosphate + a long-chain fatty acid + H(+) [RHEA:36171]
